Organism: Methylophilus TWE2, genome GCF_001183865.1 (Betaproteobacteria); 14 of 15 orthologous groups of one pathway present.

- NuoB, NADH:ubiquinone oxidoreductase 20 kD subunit (chain B) or related Fe-S oxidoreductase (COG0377; EC 7.1.1.2): ACJ67_RS05555 (WP_018985714.1, 159 aa)
  a ubiquinone + NADH + 5 H(+)(in) = a ubiquinol + NAD(+) + 4 H(+)(out)
- NuoD, NADH:ubiquinone oxidoreductase 49 kD subunit (chain D) (COG0649; EC 7.1.1.2): ACJ67_RS05565 (WP_026295273.1, 417 aa)
  a ubiquinone + NADH + 5 H(+)(in) = a ubiquinol + NAD(+) + 4 H(+)(out)
- NuoK, NADH:ubiquinone oxidoreductase subunit 11 or 4L (chain K) (COG0713; EC 7.1.1.2): ACJ67_RS05600 (WP_018985705.1, 101 aa)
  a ubiquinone + NADH + 5 H(+)(in) = a ubiquinol + NAD(+) + 4 H(+)(out)
- NuoA, NADH:ubiquinone oxidoreductase subunit 3 (chain A) (COG0838; EC 7.1.1.2): ACJ67_RS05550 (WP_036307833.1, 109 aa)
  a ubiquinone + NADH + 5 H(+)(in) = a ubiquinol + NAD(+) + 4 H(+)(out)
- NuoJ, NADH:ubiquinone oxidoreductase subunit 6 (chain J) (COG0839; EC 7.1.1.2): ACJ67_RS05595 (WP_049638222.1, 207 aa)
  a ubiquinone + NADH + 5 H(+)(in) = a ubiquinol + NAD(+) + 4 H(+)(out)
- NuoC, NADH:ubiquinone oxidoreductase 27 kD subunit (chain C) (COG0852; EC 7.1.1.2): ACJ67_RS05560 (WP_049638216.1, 198 aa)
  a ubiquinone + NADH + 5 H(+)(in) = a ubiquinol + NAD(+) + 4 H(+)(out)
- NuoH, NADH:ubiquinone oxidoreductase subunit 1 (chain H) (COG1005; EC 7.1.1.2): ACJ67_RS05585 (WP_049638220.1, 342 aa)
  a ubiquinone + NADH + 5 H(+)(in) = a ubiquinol + NAD(+) + 4 H(+)(out)
- NuoN, NADH:ubiquinone oxidoreductase subunit 2 (chain N) (COG1007; EC 7.1.1.2): ACJ67_RS05615 (WP_049638225.1, 481 aa)
  a ubiquinone + NADH + 5 H(+)(in) = a ubiquinol + NAD(+) + 4 H(+)(out)
- NuoM, NADH:ubiquinone oxidoreductase subunit 4 (chain M) (COG1008; EC 7.1.1.2): ACJ67_RS05610 (WP_049638224.1, 502 aa)
  a ubiquinone + NADH + 5 H(+)(in) = a ubiquinol + NAD(+) + 4 H(+)(out)
- NuoL, Membrane H+-translocase/NADH:ubiquinone oxidoreductase subunit 5 (chain L)/Multisubunit Na+/H+ antiporter, MnhA subunit (COG1009; EC 7.1.1.2): ACJ67_RS04715 (WP_049638089.1, 511 aa), ACJ67_RS05605 (WP_049638223.1, 690 aa)
  a ubiquinone + NADH + 5 H(+)(in) = a ubiquinol + NAD(+) + 4 H(+)(out)
- NuoG, NADH dehydrogenase/NADH:ubiquinone oxidoreductase 75 kD subunit (chain G) (COG1034; EC 7.1.1.2): ACJ67_RS05580 (WP_049638219.1, 810 aa)
  a ubiquinone + NADH + 5 H(+)(in) = a ubiquinol + NAD(+) + 4 H(+)(out)
- NuoI, Formate hydrogenlyase subunit 6/NADH:ubiquinone oxidoreductase 23 kD subunit (chain I) (COG1143; EC 7.1.1.2): ACJ67_RS05590 (WP_049638221.1, 163 aa)
  a ubiquinone + NADH + 5 H(+)(in) = a ubiquinol + NAD(+) + 4 H(+)(out)
- NuoF, NADH:ubiquinone oxidoreductase, NADH-binding 51 kD subunit (chain F) (COG1894; EC 7.1.1.2): ACJ67_RS05575 (WP_049638218.1, 444 aa), ACJ67_RS12645 (WP_049639376.1, 521 aa)
  a ubiquinone + NADH + 5 H(+)(in) = a ubiquinol + NAD(+) + 4 H(+)(out)
- NuoE, NADH:ubiquinone oxidoreductase 24 kD subunit (chain E) (COG1905; EC 7.1.1.2): ACJ67_RS05570 (WP_049638217.1, 159 aa), ACJ67_RS12650 (WP_178055115.1, 166 aa)
  a ubiquinone + NADH + 5 H(+)(in) = a ubiquinol + NAD(+) + 4 H(+)(out)
Not found in this genome: NDUFA12 (COG3761)

Pathway or system: NADH dehydrogenase.
